Pathway: Amino sugar and nucleotide sugar metabolism - Streptomyces actuosus
KEGG pathway sact00520
Organism: Streptomyces actuosus (Prokaryotes > Bacteria > Actinomycetota > Streptomyces)
Genes are placed on KEGG's reference pathway by orthology. The organism may not use every step.
Only part of this genome's gene assignments is listed here.
Class: Metabolism > Glycan biosynthesis and metabolism

UDP-MurNAc biosynthesis, Fru-6P => UDP-MurNAc (module M00995, complete in this genome):
1) D-Fructose 6-phosphate => D-Glucosamine 6-phosphate. L-Glutamine + D-Fructose 6-phosphate <=> L-Glutamate + D-Glucosamine 6-phosphate (R00768, EC 2.6.1.16). Catalysed by glutamine---fructose-6-phosphate transaminase (isomerizing): glmS (DMT42_14695), glmS (DMT42_23495).
2) D-Glucosamine 6-phosphate <=> alpha-D-Glucosamine 1-phosphate. alpha-D-Glucosamine 1-phosphate <=> D-Glucosamine 6-phosphate (R02060, EC 5.4.2.10). Catalysed by phosphoglucosamine mutase: DMT42_23480.
3) alpha-D-Glucosamine 1-phosphate => N-Acetyl-alpha-D-glucosamine 1-phosphate. Acetyl-CoA + alpha-D-Glucosamine 1-phosphate <=> CoA + N-Acetyl-alpha-D-glucosamine 1-phosphate (R05332, EC 2.3.1.157). Catalysed by bifunctional UDP-N-acetylglucosamine pyrophosphorylase / glucosamine-1-phosphate N-acetyltransferase: glmU (DMT42_16475).
4) N-Acetyl-alpha-D-glucosamine 1-phosphate => UDP-N-acetyl-alpha-D-glucosamine. UTP + N-Acetyl-alpha-D-glucosamine 1-phosphate <=> Diphosphate + UDP-N-acetyl-alpha-D-glucosamine (R00416, EC 2.7.7.23). Catalysed by bifunctional UDP-N-acetylglucosamine pyrophosphorylase / glucosamine-1-phosphate N-acetyltransferase: glmU.
5) UDP-N-acetyl-alpha-D-glucosamine => UDP-N-acetyl-3-(1-carboxyvinyl)-D-glucosamine. Phosphoenolpyruvate + UDP-N-acetyl-alpha-D-glucosamine <=> UDP-N-acetyl-3-(1-carboxyvinyl)-D-glucosamine + Orthophosphate (R00660, EC 2.5.1.7). Catalysed by UDP-N-acetylglucosamine 1-carboxyvinyltransferase: murA (DMT42_15445), DMT42_29535.
6) UDP-N-acetyl-3-(1-carboxyvinyl)-D-glucosamine => UDP-N-acetylmuramate. UDP-N-acetylmuramate + NAD+ <=> UDP-N-acetyl-3-(1-carboxyvinyl)-D-glucosamine + NADH + H+ (R03191, EC 1.3.1.98). Catalysed by UDP-N-acetylmuramate dehydrogenase: DMT42_23075. Alternatively: UDP-N-acetylmuramate + NADP+ <=> UDP-N-acetyl-3-(1-carboxyvinyl)-D-glucosamine + NADPH + H+ (R03192, EC 1.3.1.98). Catalysed by UDP-N-acetylmuramate dehydrogenase: DMT42_23075.

UDP-Glc biosynthesis, Glc => UDP-Glc (module M00549, complete in this genome):
1) alpha-D-Glucose => alpha-D-Glucose 6-phosphate. ATP + alpha-D-Glucose <=> ADP + alpha-D-Glucose 6-phosphate (R01786, EC 2.7.1.2). Catalysed by glucokinase: DMT42_04435, DMT42_10645, DMT42_17700, DMT42_30875, DMT42_35820. Alternatively: Polyphosphate + alpha-D-Glucose <=> Polyphosphate + alpha-D-Glucose 6-phosphate (R02189, EC 2.7.1.63). Catalysed by polyphosphate glucokinase: DMT42_25110.
2) alpha-D-Glucose 6-phosphate <=> D-Glucose 1-phosphate. D-Glucose 1-phosphate <=> alpha-D-Glucose 6-phosphate (R00959, EC 5.4.2.2). Catalysed by phosphoglucomutase: DMT42_35620.
3) D-Glucose 1-phosphate <=> UDP-glucose. UTP + D-Glucose 1-phosphate <=> Diphosphate + UDP-glucose (R00289, EC 2.7.7.9). Catalysed by UTP--glucose-1-phosphate uridylyltransferase: galU (DMT42_16840).

GDP-Man biosynthesis, Fru-6P => GDP-Man (module M01000, complete in this genome):
1) D-Fructose 6-phosphate <=> D-Mannose 6-phosphate. D-Mannose 6-phosphate <=> D-Fructose 6-phosphate (R00772, EC 5.3.1.8). Catalysed by mannose-6-phosphate isomerase: manA (DMT42_15845), manA (DMT42_35815).
2) D-Mannose 6-phosphate <=> D-Mannose 1-phosphate (R01818, EC 5.4.2.8). Catalysed by phosphomannomutase: DMT42_15860, DMT42_24480; mannose-1-phosphate guanylyltransferase / phosphomannomutase: DMT42_05840.
3) D-Mannose 1-phosphate <=> GDP-mannose. GTP + D-Mannose 1-phosphate <=> Diphosphate + GDP-mannose (R00885, EC 2.7.7.13). Catalysed by mannose-1-phosphate guanylyltransferase: DMT42_15915; mannose-1-phosphate guanylyltransferase / phosphomannomutase: DMT42_05840.

UDP-Gal biosynthesis, Gal => UDP-Gal (module M00554, complete in this genome):
1) alpha-D-Galactose => alpha-D-Galactose 1-phosphate. ATP + alpha-D-Galactose <=> ADP + alpha-D-Galactose 1-phosphate (R01092, EC 2.7.1.6). Catalysed by galactokinase: galK (DMT42_16550).
2) alpha-D-Galactose 1-phosphate <=> UDP-alpha-D-galactose. UDP-glucose + alpha-D-Galactose 1-phosphate <=> D-Glucose 1-phosphate + UDP-alpha-D-galactose (R00955, EC 2.7.7.12). Catalysed by UDPglucose--hexose-1-phosphate uridylyltransferase: galT (DMT42_16560).

Further reactions:
- N-Acetylmuramic acid 6-phosphate => N-Acetylmuramate. N-Acetylmuramic acid 6-phosphate + H2O <=> N-Acetylmuramate + Orthophosphate (R11785, EC 3.1.3.105). Catalysed by N-acetyl-D-muramate 6-phosphate phosphatase: DMT42_34295.
- UDP-glucose => UDP-glucuronate. UDP-glucose + H2O + 2 NAD+ <=> UDP-glucuronate + 2 NADH + 2 H+ (R00286, EC 1.1.1.22). Catalysed by UDPglucose 6-dehydrogenase: DMT42_16000.
- UDP-glucose <=> UDP-alpha-D-galactose (R00291, EC 5.1.3.2). Catalysed by UDP-glucose 4-epimerase: galE (DMT42_13425), galE (DMT42_16555), galE (DMT42_32880).
- D-Glucosamine 6-phosphate => D-Fructose 6-phosphate. D-Glucosamine 6-phosphate + H2O <=> D-Fructose 6-phosphate + Ammonia (R00765, EC 3.5.99.6). Catalysed by glucosamine-6-phosphate deaminase: nagB (DMT42_26095).
- Chitin => N-Acetyl-D-glucosamine. Chitin + H2O <=> N-Acetyl-D-glucosamine + Chitin (R01206, EC 3.2.1.14). Catalysed by chitinase: DMT42_06160, DMT42_26665.
- N-Acetyl-D-glucosamine 6-phosphate => D-Glucosamine 6-phosphate. N-Acetyl-D-glucosamine 6-phosphate + H2O <=> D-Glucosamine 6-phosphate + Acetate (R02059, EC 3.5.1.25). Catalysed by N-acetylglucosamine-6-phosphate deacetylase: nagA (DMT42_17705).
- N-Acetyl-D-glucosamine => N-Acetyl-D-glucosamine 6-phosphate. Protein N(pi)-phospho-L-histidine + N-Acetyl-D-glucosamine <=> Protein histidine + N-Acetyl-D-glucosamine 6-phosphate (R05199, EC 2.7.1.193). Catalysed by sugar PTS system EIIA component: DMT42_05865; N-acetylglucosamine PTS system EIICBA or EIICB component: DMT42_15205, DMT42_15210.
- Chitosan => D-Glucosaminide. Chitosan + H2O <=> D-Glucosaminide + Chitosan (R02833, EC 3.2.1.132). Catalysed by chitosanase: DMT42_02225, DMT42_10105.
- Chitin => Chitobiose. Chitin + H2O <=> Chitobiose + Chitin (R02334, EC 3.2.1.14). Catalysed by chitinase: DMT42_06160, DMT42_26665.
- Chitobiose => N-Acetyl-D-glucosamine. Chitobiose + H2O <=> 2 N-Acetyl-D-glucosamine (R00022, EC 3.2.1.52). Catalysed by beta-N-acetylhexosaminidase: DMT42_14500, DMT42_26090; hexosaminidase: DMT42_01885, DMT42_14675, DMT42_15430, DMT42_24190.
- N-Acetylmuramic acid 6-phosphate <=> N-Acetyl-D-glucosamine 6-phosphate. (R)-Lactate + N-Acetyl-D-glucosamine 6-phosphate <=> N-Acetylmuramic acid 6-phosphate + H2O (R08555, EC 4.2.1.126). Catalysed by N-acetylmuramic acid 6-phosphate etherase: murQ (DMT42_17615).
- N-Acetylmuramate => N-Acetylmuramic acid 6-phosphate. N-Acetylmuramate + Protein N(pi)-phospho-L-histidine <=> N-Acetylmuramic acid 6-phosphate + Protein histidine (R08559, EC 2.7.1.192). Catalysed by sugar PTS system EIIA component: DMT42_05865.
- alpha-D-Glucose 6-phosphate <=> beta-D-Fructose 6-phosphate (R02740, EC 5.3.1.9). Catalysed by glucose-6-phosphate isomerase: DMT42_09040, DMT42_31950.
- alpha-D-Glucose 6-phosphate <=> D-Fructose 6-phosphate (R13199, EC 5.3.1.9). Catalysed by glucose-6-phosphate isomerase: DMT42_09040, DMT42_31950.
- D-Glucose 1-phosphate <=> ADP-glucose. ATP + D-Glucose 1-phosphate <=> Diphosphate + ADP-glucose (R00948, EC 2.7.7.27). Catalysed by glucose-1-phosphate adenylyltransferase: glgC (DMT42_33505).
- D-Glucose 1-phosphate => dTDP-glucose. dTTP + D-Glucose 1-phosphate <=> Diphosphate + dTDP-glucose (R02328, EC 2.7.7.24). Catalysed by glucose-1-phosphate thymidylyltransferase: DMT42_25270.
- 1,4-beta-D-Xylan => D-Xylose. D-Xylose + 1,4-beta-D-Xylan <=> 1,4-beta-D-Xylan + H2O (R01433, EC 3.2.1.37). Catalysed by xylan 1,4-beta-xylosidase: DMT42_32550, DMT42_37190.
- Arabinan => L-Arabinose. Arabinan + H2O <=> Arabinan + L-Arabinose (R01762, EC 3.2.1.55). Catalysed by alpha-L-arabinofuranosidase: DMT42_12525; non-reducing end alpha-L-arabinofuranosidase: DMT42_01780.
- D-Fructose => D-Fructose 6-phosphate. ATP + D-Fructose <=> ADP + D-Fructose 6-phosphate (R00760, EC 2.7.1.4). Catalysed by fructokinase: DMT42_09110.
- D-Glucose => alpha-D-Glucose 6-phosphate. Protein N(pi)-phospho-L-histidine + D-Glucose <=> Protein histidine + alpha-D-Glucose 6-phosphate (R02738, EC 2.7.1.199). Catalysed by sugar PTS system EIIA component: DMT42_05865.

Modules complete in this genome:
- UDP-Glc biosynthesis, Glc => UDP-Glc (M00549)
- UDP-Gal biosynthesis, Gal => UDP-Gal (M00554)
- UDP-GlcNAc biosynthesis, prokaryotes, Fru-6P => UDP-GlcNAc (M00909)
- UDP-MurNAc biosynthesis, Fru-6P => UDP-MurNAc (M00995)
- GDP-Man biosynthesis, Fru-6P => GDP-Man (M01000)
